Organism: Arabidopsis thaliana
Source: MapMan bin assignment (PLAZA 5.0)

Genes assigned to this bin (4):
- AUX1 (Transmembrane amino acid transporter family protein)
- LAX1 (uncharacterized protein)
- LAX2 (uncharacterized protein)
- LAX3 (uncharacterized protein)

MapMan bin: Solute transport > carrier-mediated transport > APC superfamily > AAAP family > auxin transporter (AUX/LAX)
Identifier: 24.2.3.4.5
Parent bin: Solute transport > carrier-mediated transport > APC superfamily > AAAP family
